Tetrahydrofolate biosynthesis in Nesterenkonia sedimenti

Class: Cofactor biosynthesis. Proteins placed by automatic annotation (unreviewed entries).

Sub-pathway: 2-amino-4-hydroxy-6-hydroxymethyl-7,8-dihydropteridine diphosphate from 7,8-dihydroneopterin triphosphate
Step 4 of 4: 2-amino-4-hydroxy-6-hydroxymethyldihydropteridine diphosphokinase (EC 2.7.6.3); dihydroneopterin aldolase (EC 4.1.2.25). Genes: folK (HGQ17_08510, A0A7X8TJW7)
  6-hydroxymethyl-7,8-dihydropterin + ATP = (7,8-dihydropterin-6-yl)methyl diphosphate + AMP + H(+) [RHEA:11412]
  7,8-dihydroneopterin = 6-hydroxymethyl-7,8-dihydropterin + glycolaldehyde [RHEA:10540]

Sub-pathway: 7,8-dihydrofolate from 2-amino-4-hydroxy-6-hydroxymethyl-7,8-dihydropteridine diphosphate and 4-aminobenzoate
Step 1 of 2: dihydropteroate synthase (EC 2.5.1.15). Genes: folP (HGQ17_08505, A0A7X8TKI9)
  (7,8-dihydropterin-6-yl)methyl diphosphate + 4-aminobenzoate = 7,8-dihydropteroate + diphosphate [RHEA:19949]

Not placed at a step:
Other members. Genes: HGQ17_03135 (A0A7X8YD25)
